TF network involved in salinity response

Organism: Zea mays ver5
Source: Plant Reactome R-ZMY-9766881

Inferred computationally, by protein orthology, from the curated rice pathway; names of forms and residue numbers follow that pathway's proteins.

Parent pathway: Response to salinity

Steps (the source gives no order; links and order are inferred where one step's product is used by another):

Reaction 1: Expression of OsNAC2
Outputs: Zm00001eb080700
Location: nucleoplasm
Positive regulators: ABA | sodium chloride
Where:
  ABA = (+)-abscisate
Next: step 2

Reaction 2: Expression of OsWRKY17
Outputs: Zm00001eb139800
Location: nucleoplasm
Negative regulators: Zm00001eb080700

Reaction 3: Expression of OsSAPK1
Outputs: SAPK1 (Zm00001eb392580)
Location: nucleoplasm

Reaction 4: Expression of DREB1A
Outputs: Homologues of DREB1A
Location: nucleoplasm
Where:
  Homologues of DREB1A = any of DREB1A (Zm00001eb318910), DREB1A (Zm00001eb318900)

Reaction 5: Expression of OsDREB2A
Outputs: DREB2A (Zm00001eb336270)
Location: nucleoplasm

Reaction 6: Expression of MPK5
Outputs: Homologues of MPK5
Location: nucleoplasm
Where:
  Homologues of MPK5 = any of MPK5 (Zm00001eb397190), MPK5 (Zm00001eb013100)

Reaction 7: Expression of ZFP179
Outputs: Homologues of ZFP179
Location: nucleoplasm
Where:
  Homologues of ZFP179 = any of Zm00001eb368050, Zm00001eb148570

Reaction 8: Expression of ZFP182
Outputs: Homologues of ZFP182
Location: nucleoplasm
Where:
  Homologues of ZFP182 = any of Zm00001eb062560, Zm00001eb211760, Zm00001eb275290

Reaction 9: Expression of OsERF096
Outputs: Zm00001eb023680
Location: nucleoplasm

Reaction 10: Expression of OsOFP14
Outputs: Zm00001eb288870
Location: nucleoplasm

Reaction 11: Transcription of OsAP37 in response to salt stress
Outputs: Zm00001eb081480
Location: extracellular region
Positive regulators: Zm00001eb288320 [nucleoplasm]

Reaction 12: Expression of OsAB15
Outputs: Homologues of ABI5
Location: nucleoplasm
Where:
  Homologues of ABI5 = any of ABI5 (Zm00001eb147240), ABI5 (Zm00001eb366900)

Reaction 13: Expression of OsWRKY13
Outputs: Homologues of OsWRKY13
Location: nucleoplasm
Where:
  Homologues of OsWRKY13 = any of Zm00001eb153330, Zm00001eb370960

Reaction 14: Expression of ACA7
Outputs: ACA7 (Zm00001eb291630)
Location: plasma membrane
Negative regulators: Zm00001eb288320 [nucleoplasm]

Reaction 15: Transcription of OsNAC1/OMTN1 in response to salinity
Outputs: Zm00001eb245030
Location: nucleoplasm

Reaction 16: Transcription of ONAC131 in response to salinity
Outputs: Zm00001eb405590
Location: nucleoplasm
Positive regulators: Zm00001eb042240

Reaction 17: Expression of NAC39 in response to drought and salinity
Outputs: Homologues of NAC39
Location: nucleoplasm
Positive regulators: SNAC1-TF (Zm00001eb095110)
Where:
  Homologues of NAC39 = any of Zm00001eb395380, Zm00001eb015570

Members (28): Zm00001eb013100, Zm00001eb015570, Zm00001eb023680, Zm00001eb042240, Zm00001eb062560, Zm00001eb080700, Zm00001eb081480, Zm00001eb095110, Zm00001eb139800, Zm00001eb147240, Zm00001eb148570, Zm00001eb153330, Zm00001eb211760, Zm00001eb245030, Zm00001eb275290, Zm00001eb288320, Zm00001eb288870, Zm00001eb291630, Zm00001eb318900, Zm00001eb318910, Zm00001eb336270, Zm00001eb366900, Zm00001eb368050, Zm00001eb370960, Zm00001eb392580, Zm00001eb395380, Zm00001eb397190, Zm00001eb405590